1,6-anhydro-N-acetylmuramate degradation in Nocardia terrae

Class: Amino-sugar metabolism. Proteins placed by automatic annotation (unreviewed entries).

Member: anhydro-N-acetylmuramic acid kinase (EC 2.7.1.170). Genes: anmK (GPX89_29785, A0A7K1V447)
  1,6-anhydro-N-acetyl-beta-muramate + ATP + H2O = N-acetyl-D-muramate 6-phosphate + ADP + H(+) [RHEA:24952]
